One subsystem of KBase model GCF_000317025.1, a genome-scale metabolic model of Pleurocapsa sp. PCC 7327: 10 reactions and 14 genes.
The model file names no subsystems; reactions are grouped by the subsystem or pathway that their identifiers have in BiGG, VMH, KEGG or MetaCyc, so a group may be only a fragment of its pathway.

1. Nicotinamide amidohydrolase, EC 3.5.1.19, 3.5.1.4
   H2O + Nicotinamide => NH3 + Niacin  (cytosol)
   Genes: PLE7327_RS18570

2. Nicotinate D-ribonucleotide:diphosphate phosphoribosyltransferase, EC 2.4.2.11
   PPi + Nicotinate ribonucleotide <=> PRPP + Niacin  (cytosol)
   Genes: PLE7327_RS05500

3. Nicotinate-nucleotide:pyrophosphate phosphoribosyltransferase (carboxylating), EC 2.4.2.19
   H+ + PRPP + Quinolinate => CO2 + PPi + Nicotinate ribonucleotide  (cytosol)
   Genes: PLE7327_RS07180

4. ATP:nicotinamide-nucleotide adenylyltransferase, EC 2.7.7.1, 2.7.7.18
   ATP + Nicotinate ribonucleotide <=> PPi + Deamido-NAD  (cytosol)
   Genes: PLE7327_RS05495

5. Deamido-NAD+:L-glutamine amido-ligase (AMP-forming), EC 6.3.5.1
   H2O + ATP + L-Glutamine + Deamido-NAD => NAD + PPi + AMP + L-Glutamate + 2 H+  (cytosol)
   Genes: PLE7327_RS05485

6. deamido-NAD+:ammonia ligase (AMP-forming), EC 6.3.1.5, 6.3.5.1
   ATP + NH3 + Deamido-NAD => NAD + PPi + AMP + 2 H+  (cytosol)
   Genes: PLE7327_RS05485

7. NADPH:NAD+ oxidoreductase (B-specific), EC 1.6.1.1, 1.6.1.2, 1.6.1.3
   NAD + NADPH <=> NADH + NADP  (cytosol)
   Genes: (PLE7327_RS05290 and PLE7327_RS05285 and PLE7327_RS14080) or (PLE7327_RS14075 and PLE7327_RS05280)

8. ATP:NAD+ 2'-phosphotransferase, EC 2.7.1.23
   ATP + NAD <=> NADP + ADP + H+  (cytosol)
   Genes: PLE7327_RS14625 and PLE7327_RS21650

9. L-aspartate:oxygen oxidoreductase, EC 1.4.3.16
   O2 + L-Aspartate => H2O2 + H+ + Iminoaspartate  (cytosol)
   Genes: PLE7327_RS09360

10. glycerone phosphate:iminosuccinate alkyltransferase (cyclizing), EC 2.5.1.72
   Glycerone-phosphate + Iminoaspartate => 2 H2O + Phosphate + Quinolinate  (cytosol)
   Genes: PLE7327_RS07450

Subsystem: Nicotinate and nicotinamide metabolism